Cysteine and methionine metabolism - Weissella cibaria
KEGG pathway wcb00270
Organism: Weissella cibaria (Prokaryotes > Bacteria > Bacilli > Weissella)
The steps and any description are KEGG's general ones. This genome's genes are matched to them by orthology.
Class: Metabolism > Amino acid metabolism

Cysteine and methionine are sulfur-containing amino acids. Cysteine is synthesized from serine through different pathways in different organism groups. In bacteria and plants, cysteine is converted from serine (via acetylserine) by transfer of hydrogen sulfide. In animals, methionine-derived homocysteine is used as sulfur source and its condensation product with serine (cystathionine) is converted to cysteine. Cysteine is metabolized to pyruvate in multiple routes. Methionine is an essential amino acid, which animals cannot synthesize. In bacteria and plants, methionine is synthesized from aspartate. S-Adenosylmethionine (SAM), synthesized from methionine and ATP, is a methyl group donor in many important transfer reactions including DNA methylation for regulation of gene expression. SAM may also be used to regenerate methionine in the methionine salvage pathway.

Methionine biosynthesis, aspartate => homoserine => methionine (module M00017, partly present):
Step 1: L-Aspartate => 4-Phospho-L-aspartate. ATP + L-Aspartate <=> ADP + 4-Phospho-L-aspartate (R00480, EC 2.7.2.4). Catalysed by aspartate kinase: AO080_09865.
Step 2: 4-Phospho-L-aspartate => L-Aspartate 4-semialdehyde. L-Aspartate 4-semialdehyde + Orthophosphate + NADP+ <=> 4-Phospho-L-aspartate + NADPH + H+ (R02291, EC 1.2.1.11). Catalysed by aspartate-semialdehyde dehydrogenase: AO080_09825.
Step 3: L-Aspartate 4-semialdehyde <=> L-Homoserine. L-Homoserine + NAD+ <=> L-Aspartate 4-semialdehyde + NADH + H+ (R01773, EC 1.1.1.3). Catalysed by homoserine dehydrogenase: AO080_10745. Alternatively: L-Homoserine + NADP+ <=> L-Aspartate 4-semialdehyde + NADPH + H+ (R01775, EC 1.1.1.3). Catalysed by homoserine dehydrogenase: AO080_10745.
Step 4: L-Homoserine <=> O-Succinyl-L-homoserine. Succinyl-CoA + L-Homoserine <=> CoA + O-Succinyl-L-homoserine (R01777, EC 2.3.1.46). Catalysed by homoserine O-succinyltransferase/O-acetyltransferase: AO080_10755.
Step 5: O-Succinyl-L-homoserine => L-Cystathionine. O-Succinyl-L-homoserine + L-Cysteine <=> L-Cystathionine + Succinate (R03260, EC 2.5.1.48). Catalysed by cystathionine gamma-synthase: AO080_10750.
Step 6: From the product of step 3: L-Homoserine => O-Phospho-L-homoserine. ATP + L-Homoserine <=> ADP + O-Phospho-L-homoserine (R01771, EC 2.7.1.39). Catalysed by homoserine kinase: AO080_09880.
Step 7: O-Phospho-L-homoserine => L-Cystathionine. Reaction R13363. No gene is listed for this step.
Step 8: L-Cystathionine => L-Homocysteine. L-Cystathionine + H2O <=> L-Homocysteine + Ammonia + Pyruvate (R01286, EC 4.4.1.13). Catalysed by cysteine-S-conjugate beta-lyase: AO080_00840, AO080_03930.
Step 9: L-Homocysteine => L-Methionine. Reaction R00946 or R04405. No gene is listed for this step.

Cysteine biosynthesis, methionine => cysteine (module M00609, partly present):
Step 1: L-Methionine => S-Adenosyl-L-methionine. Orthophosphate + Diphosphate + S-Adenosyl-L-methionine <=> ATP + L-Methionine + H2O (R00177, EC 2.5.1.6). Catalysed by S-adenosylmethionine synthetase: AO080_00930.
Step 2: S-Adenosyl-L-methionine => S-Adenosyl-L-homocysteine. Reaction R10404. No gene is listed for this step.
Step 3: S-Adenosyl-L-homocysteine => S-Ribosyl-L-homocysteine. S-Adenosyl-L-homocysteine + H2O <=> S-Ribosyl-L-homocysteine + Adenine (R00194, EC 3.2.2.9). Catalysed by adenosylhomocysteine nucleosidase: AO080_05405.
Step 4: S-Ribosyl-L-homocysteine => L-Homocysteine. S-Ribosyl-L-homocysteine <=> (S)-4,5-Dihydroxypentane-2,3-dione + L-Homocysteine (R01291, EC 4.4.1.21). Catalysed by S-ribosylhomocysteine lyase: AO080_03945.
Step 5: L-Homocysteine => L-Cystathionine. Reaction R10305. No gene is listed for this step.
Step 6: L-Cystathionine <=> L-Cysteine. Reaction R01001. No gene is listed for this step.

Further reactions:
* 5'-Methylthioadenosine => 5-Methylthio-D-ribose. 5'-Methylthioadenosine + H2O <=> Adenine + 5-Methylthio-D-ribose (R01401, EC 3.2.2.9). Catalysed by adenosylhomocysteine nucleosidase: AO080_05405.
* L-Serine <=> O-Acetyl-L-serine. L-Serine + Acetyl-CoA <=> O-Acetyl-L-serine + CoA (R00586, EC 2.3.1.30). Catalysed by serine O-acetyltransferase: AO080_03020.
* Methanethiol => L-Methionine. O-Acetyl-L-homoserine + Methanethiol <=> L-Methionine + Acetate (R00651, EC 2.5.1.49). Catalysed by O-acetylhomoserine (thiol)-lyase: AO080_11540.
* L-Homoserine => O-Acetyl-L-homoserine. Acetyl-CoA + L-Homoserine <=> CoA + O-Acetyl-L-homoserine (R01776, EC 2.3.1.31). Catalysed by homoserine O-succinyltransferase/O-acetyltransferase: AO080_10755.
* O-Acetyl-L-homoserine => L-Homocysteine. O-Acetyl-L-homoserine + Hydrogen sulfide <=> L-Homocysteine + Acetate (R01287, EC 2.5.1.49). Catalysed by O-acetylhomoserine (thiol)-lyase: AO080_11540.
* O-Acetyl-L-homoserine => L-Homocysteine. O-Acetyl-L-homoserine + Thiosulfate + Thioredoxin + H+ <=> L-Homocysteine + Sulfite + Thioredoxin disulfide + Acetate (R02026). Catalysed by cystathionine gamma-synthase: AO080_10750; O-acetylhomoserine (thiol)-lyase: AO080_11540.
* O-Acetyl-L-homoserine => L-Cystathionine. O-Acetyl-L-homoserine + L-Cysteine <=> L-Cystathionine + Acetate (R03217, EC 2.5.1.48). Catalysed by cystathionine gamma-synthase: AO080_10750.
* O-Succinyl-L-homoserine => 2-Oxobutanoate. O-Succinyl-L-homoserine + H2O <=> 2-Oxobutanoate + Succinate + Ammonia (R00999, EC 2.5.1.48). Catalysed by cystathionine gamma-synthase: AO080_10750.
* 2-Oxobutanoate <=> (S)-2-Aminobutanoate. (S)-2-Aminobutanoate + 2-Oxoglutarate <=> 2-Oxobutanoate + L-Glutamate (R10991, EC 2.6.1.42). Catalysed by branched-chain amino acid aminotransferase: AO080_01360.
* (S)-2-Aminobutanoate => gamma-L-Glutamyl-L-2-aminobutyrate. ATP + L-Glutamate + (S)-2-Aminobutanoate <=> ADP + Orthophosphate + gamma-L-Glutamyl-L-2-aminobutyrate (R10993, EC 6.3.2.2). Catalysed by glutamate---cysteine ligase: AO080_02495.
* O-Succinyl-L-homoserine => L-Homocysteine. O-Succinyl-L-homoserine + Hydrogen sulfide <=> L-Homocysteine + Succinate (R01288, EC 2.5.1.48). Catalysed by cystathionine gamma-synthase: AO080_10750.
* L-Cysteine <=> Pyruvate. L-Cysteine + H2O <=> Hydrogen sulfide + Pyruvate + Ammonia (R00782, EC 4.4.1.13). Catalysed by cysteine-S-conjugate beta-lyase: AO080_00840, AO080_03930.
* Mercaptopyruvate => 3-Mercaptolactate. 3-Mercaptolactate + NAD+ <=> Mercaptopyruvate + NADH + H+ (R03104, EC 1.1.1.27). Catalysed by L-lactate dehydrogenase: AO080_04345, AO080_03915, AO080_07270, AO080_08665.
* L-Cystine => Thiocysteine. L-Cystine + H2O <=> Pyruvate + Ammonia + Thiocysteine (R02408, EC 4.4.1.13). Catalysed by cysteine-S-conjugate beta-lyase: AO080_00840, AO080_03930.
* L-Methionine S-oxide => L-Methionine. L-Methionine + Thioredoxin disulfide + H2O <=> L-Methionine S-oxide + Thioredoxin (R02025, EC 1.8.4.14). Catalysed by L-methionine (R)-S-oxide reductase: AO080_01245.
